Membrane Lipid Metabolism in Lacinutrix mariniflava AKS432
Subsystem of EMBL GEMs Lacinutrix mariniflava AKS432, a genome-scale metabolic model of Lacinutrix mariniflava AKS432. It holds 42 reactions and 23 genes.
The model file names no subsystems; reactions are grouped by the subsystem or pathway that their identifiers have in BiGG, VMH, KEGG or MetaCyc, so a group may be only a fragment of its pathway.

1. Acetyl-CoA C-acyltransferase (decanoyl-CoA) (r), EC 2.3.1.9
   3-Oxododecanoyl-CoA + CoA -> Acetyl-CoA + Decanoyl-CoA (n-C10:0CoA)  (cytosol)
   Genes: WP_055448418.1

2. Acetyl-CoA C-acetyltransferase, EC 2.3.1.9
   2 Acetyl-CoA <-> Acetoacetyl-CoA + CoA  (cytosol)
   Genes: WP_055446103.1 or WP_055447873.1 or WP_055448418.1

3. 3-hydroxyacyl-CoA dehydrogenase (acetoacetyl-CoA), EC 1.1.1.35
   Acetoacetyl-CoA + H+ + NADH <-> (S)-3-Hydroxybutanoyl-CoA + NAD+  (cytosol)
   Genes: WP_055446495.1

4. 3-hydroxyacyl-CoA dehydratase (3-hydroxybutanoyl-CoA), EC 4.2.1.55
   (S)-3-Hydroxybutanoyl-CoA <-> Crotonoyl-CoA + H2O  (cytosol)
   Genes: WP_055447416.1

5. Acyl-CoA dehydrogenase (butanoyl-CoA), EC 1.3.99.3
   Butanoyl-CoA + FAD <-> Crotonoyl-CoA + FADH2  (cytosol)
   Genes: WP_055448104.1 or WP_055448222.1

6. Acetyl-CoA C-acyltransferase (butanoyl-CoA) (r), EC 2.3.1.9
   Acetyl-CoA + Butanoyl-CoA <-> 3-Oxohexanoyl-CoA + CoA  (cytosol)
   Genes: WP_055448418.1

7. 3-hydroxyacyl-CoA dehydrogenase (3-oxohexanoyl-CoA), EC 1.1.1.35
   3-Oxohexanoyl-CoA + H+ + NADH <-> (S)-3-Hydroxyhexanoyl-CoA + NAD+  (cytosol)
   Genes: WP_055446495.1 or WP_055448419.1

8. 3-hydroxyacyl-CoA dehydratase (3-hydroxyhexanoyl-CoA), EC 4.2.1.74
   (S)-3-Hydroxyhexanoyl-CoA <-> H2O + Trans-Hex-2-enoyl-CoA  (cytosol)
   Genes: WP_055447416.1

9. Acyl-CoA dehydrogenase (hexanoyl-CoA), EC 1.3.99.3
   FAD + Hexanoyl-CoA (n-C6:0CoA) <-> FADH2 + Trans-Hex-2-enoyl-CoA  (cytosol)
   Genes: WP_055448104.1 or WP_055448222.1

10. Acetyl-CoA C-acyltransferase (hexanoyl-CoA) (r), EC 2.3.1.9
   Acetyl-CoA + Hexanoyl-CoA (n-C6:0CoA) <-> 3-Oxooctanoyl-CoA + CoA  (cytosol)
   Genes: WP_055448418.1

11. 3-hydroxyacyl-CoA dehydrogenase (3-oxooctanoyl-CoA), EC 1.1.1.35
   3-Oxooctanoyl-CoA + H+ + NADH <-> (S)-3-Hydroxyoctanoyl-CoA + NAD+  (cytosol)
   Genes: WP_055446495.1 or WP_055448419.1

12. 3-hydroxyacyl-CoA dehydratase (3-hydroxyoctanoyl-CoA), EC 4.2.1.74
   (S)-3-Hydroxyoctanoyl-CoA <-> H2O + Trans-Oct-2-enoyl-CoA  (cytosol)
   Genes: WP_055447416.1

13. Acyl-CoA dehydrogenase (octanoyl-CoA), EC 1.3.99.3
   FAD + Octanoyl-CoA (n-C8:0CoA) <-> FADH2 + Trans-Oct-2-enoyl-CoA  (cytosol)
   Genes: WP_055448104.1

14. Acetyl-CoA C-acyltransferase (octanoyl-CoA) (r), EC 2.3.1.9
   Acetyl-CoA + Octanoyl-CoA (n-C8:0CoA) <-> 3-Oxodecanoyl-CoA + CoA  (cytosol)
   Genes: WP_055448418.1

15. 3-hydroxyacyl-CoA dehydrogenase (3-oxodecanoyl-CoA), EC 1.1.1.35
   3-Oxodecanoyl-CoA + H+ + NADH <-> (S)-3-Hydroxydecanoyl-CoA + NAD+  (cytosol)
   Genes: WP_055446495.1 or WP_055448419.1

16. 3-hydroxyacyl-CoA dehydratase (3-hydroxydecanoyl-CoA), EC 4.2.1.74
   (S)-3-Hydroxydecanoyl-CoA <-> Trans-Dec-2-enoyl-CoA + H2O  (cytosol)
   Genes: WP_055447416.1

17. Acyl-CoA dehydrogenase (decanoyl-CoA), EC 1.3.99.3
   Decanoyl-CoA (n-C10:0CoA) + FAD <-> Trans-Dec-2-enoyl-CoA + FADH2  (cytosol)
   Genes: WP_055448104.1

18. Acetyl-CoA C-acyltransferase (dodecanoyl-CoA) (r), EC 2.3.1.9
   Acetyl-CoA + Dodecanoyl-CoA (n-C12:0CoA) <-> 3-Oxotetradecanoyl-CoA + CoA  (cytosol)
   Genes: WP_055448418.1

19. 3-hydroxyacyl-CoA dehydrogenase (3-oxotetradecanoyl-CoA), EC 1.1.1.35
   3-Oxotetradecanoyl-CoA + H+ + NADH <-> (S)-3-Hydroxytetradecanoyl-CoA + NAD+  (cytosol)
   Genes: WP_055446495.1 or WP_055448419.1

20. 3-hydroxyacyl-CoA dehydratase (3-hydroxytetradecanoyl-CoA), EC 4.2.1.74
   (S)-3-Hydroxytetradecanoyl-CoA <-> H2O + Trans-Tetradec-2-enoyl-CoA  (cytosol)
   Genes: WP_055447416.1

21. Acyl-CoA dehydrogenase (tetradecanoyl-CoA), EC 1.3.99.3
   FAD + Tetradecanoyl-CoA (n-C14:0CoA) <-> FADH2 + Trans-Tetradec-2-enoyl-CoA  (cytosol)
   Genes: WP_055448104.1

22. 3-cis-2-trans-enoyl-CoA isomerase, EC 5.3.3.8
   Tetradecenoyl-CoA (n-C14:1CoA) <-> Trans-Tetradec-2-enoyl-CoA  (cytosol)
   Genes: WP_055447416.1

23. Acetyl-CoA C-acyltransferase (tetradecanoyl-CoA) (r), EC 2.3.1.9
   Acetyl-CoA + Tetradecanoyl-CoA (n-C14:0CoA) <-> 3-Oxohexadecanoyl-CoA + CoA  (cytosol)
   Genes: WP_055448418.1

24. 3-hydroxyacyl-CoA dehydrogenase (3-oxohexadecanoyl-CoA), EC 1.1.1.35
   3-Oxohexadecanoyl-CoA + H+ + NADH <-> (S)-3-Hydroxyhexadecanoyl-CoA + NAD+  (cytosol)
   Genes: WP_055446495.1 or WP_055448419.1

25. 3-hydroxyacyl-CoA dehydratase (3-hydroxyhexadecanoyl-CoA), EC 4.2.1.74
   (S)-3-Hydroxyhexadecanoyl-CoA <-> H2O + Trans-Hexadec-2-enoyl-CoA  (cytosol)
   Genes: WP_055447416.1

26. Acyl-CoA dehydrogenase (hexadecanoyl-CoA), EC 1.3.99.3
   FAD + Palmitoyl-CoA (n-C16:0CoA) <-> FADH2 + Trans-Hexadec-2-enoyl-CoA  (cytosol)
   Genes: WP_055448104.1

27. 3-cis-2-trans-enoyl-CoA isomerase, EC 5.3.3.8
   Hexadecenoyl-CoA (n-C16:1CoA) <-> Trans-Hexadec-2-enoyl-CoA  (cytosol)
   Genes: WP_055447416.1

28. Acetyl-CoA acyltransferase (hexadecanoyl-CoA), (r)
   3-Oxooctadecanoyl-CoA + CoA <-> Acetyl-CoA + Palmitoyl-CoA (n-C16:0CoA)  (cytosol)

29. Acetyl-CoA carboxylase, EC 6.4.1.2
   Acetyl-CoA + ATP + Bicarbonate -> ADP + H+ + Malonyl-CoA + Phosphate  (cytosol)
   Genes: WP_055446596.1 and WP_055446797.1 and WP_055447340.1 and WP_055447341.1

30. Malonyl-CoA-ACP transacylase, EC 2.3.1.86
   Acyl carrier protein + Malonyl-CoA <-> CoA + Malonyl-[acyl-carrier protein]  (cytosol)
   Genes: WP_055446829.1

31. Beta-ketoacyl-ACP synthase, EC 2.3.1.86
   Acetyl-ACP + H+ + Malonyl-[acyl-carrier protein] -> Acyl carrier protein + Acetoacetyl-ACP + CO2  (cytosol)
   Genes: WP_055447195.1 or WP_055447339.1 or WP_055447353.1 or WP_055448847.1 or (WP_055447195.1 and WP_055447822.1)

32. Acetyl-CoA ACP transacylase, EC 2.3.1.86
   Acyl carrier protein + Acetyl-CoA <-> Acetyl-ACP + CoA  (cytosol)
   Genes: WP_055447195.1 or WP_055447339.1 or WP_055447353.1 or WP_055447822.1 or WP_055448847.1 or (WP_013869581.1 and WP_055448847.1)

33. Beta-ketoacyl-ACP synthase (2), EC 2.3.1.180
   Acetyl-CoA + H+ + Malonyl-[acyl-carrier protein] -> Acetoacetyl-ACP + CO2 + CoA  (cytosol)
   Genes: WP_055447195.1 or WP_055447339.1 or WP_055448847.1 or (WP_055447195.1 and WP_055447822.1)

34. 3-hydroxy-myristoyl-ACP synthesis
   Dodecanoyl-ACP (n-C12:0ACP) + 2 H+ + Malonyl-[acyl-carrier protein] + NADPH -> (R)-3-Hydroxytetradecanoyl-[acyl-carrier protein] + Acyl carrier protein + CO2 + NADP+  (cytosol)
   Genes: (WP_055446308.1 and WP_055447195.1) or (WP_055445886.1 and WP_055447195.1 and WP_055447822.1) or (WP_055447195.1 and WP_055447822.1 and WP_055448168.1) or (WP_055447195.1 and WP_055447822.1 and WP_055448861.1)

35. Malonyl-ACP decarboxylase, EC 4.1.1.87
   H+ + Malonyl-[acyl-carrier protein] -> Acetyl-ACP + CO2  (cytosol)
   Genes: WP_055447195.1 or WP_055447339.1 or WP_055447353.1 or WP_055448847.1

36. Acyl-CoA dehydrogenase (dodecanoyl-CoA), EC 1.3.99.3
   Dodecanoyl-CoA (n-C12:0CoA) + FAD -> Trans-Dodec-2-enoyl-CoA + FADH2  (cytosol)
   Genes: WP_055448104.1

37. 3-hydroxyacyl-CoA dehydratase (3-hydroxydodecanoyl-CoA), EC 4.2.1.74
   (S)-3-Hydroxydodecanoyl-CoA <-> Trans-Dodec-2-enoyl-CoA + H2O  (cytosol)
   Genes: WP_055447416.1

38. Acyl-CoA dehydrogenase (octadecanoyl-CoA)
   FAD + Stearoyl-CoA (n-C18:0CoA) <-> FADH2 + Trans-Octadec-2-enoyl-CoA  (cytosol)
   Genes: WP_055448104.1

39. 3-cis-2-trans-enoyl-CoA isomerase, EC 5.3.3.8
   Octadecenoyl-CoA (n-C18:1CoA) <-> Trans-Octadec-2-enoyl-CoA  (cytosol)
   Genes: WP_055447416.1

40. 3-hydroxyacyl-CoA dehydratase (3-hydroxyoctadecanoyl-CoA), EC 4.2.1.134
   (S)-3-Hydroxyoctadecanoyl-CoA <-> H2O + Trans-Octadec-2-enoyl-CoA  (cytosol)
   Genes: WP_055447416.1

41. 3-hydroxyacyl-CoA dehydrogenase (3-oxododecanoyl-CoA), EC 1.1.1.35
   3-Oxododecanoyl-CoA + H+ + NADH <-> (S)-3-Hydroxydodecanoyl-CoA + NAD+  (cytosol)
   Genes: WP_055446495.1 or WP_055448419.1

42. 3-hydroxyacyl-CoA dehydrogenase (3-oxooctadecanoyl-CoA), peroxisomal, EC 1.1.1.35
   3-Oxooctadecanoyl-CoA + H+ + NADH <-> (S)-3-Hydroxyoctadecanoyl-CoA + NAD+  (cytosol)
   Genes: WP_055446495.1